Fatty Acid Oxidation (SMP0373570)

Organism: Veillonella atypica ACS-049-V-Sch6
Category: Metabolite Pathway / Metabolic
Propagated by homology from SMP0000781

Description
Fatty acid oxidation is also known as beta-oxidation. The fatty acid oxidation pathway converts fatty acids into acetyl-CoA under both anaerobic and aerobic conditions. Enzymes in this pathway can process short and long chain fatty acids, both starting the conversion of acyl-CoA to enoyl-CoA. The pathway continues in a cycle, each turn removing two carbon atoms from the input acyl-CoA to produce acetyl-CoA and NADH. Fatty acids are an important source of energy because they can be reduced due to their anhydrous properties. In addition, fatty acid oxidation yields more energy when compared to carbohydrates.

Proteins
Acetyl-CoA acetyltransferase; 2-succinylbenzoate--CoA ligase

Genes in the diagram
menB, HMPREF9321_0473, HMPREF9321_1154

Compounds and other labels in the diagram
(3S)-3-hydroxyacyl-CoA ; a 2,3,4- saturated fatty acid; a 2,3,4-saturated fatty acyl CoA ; a 3-oxoacyl-CoA ; Acetyl-CoA; Adenosine monophosphate; Adenosine triphosphate; an oxidized electron-transfer flavoprotein ; a trans-2-enoyl-CoA ; Coenzyme A; Hydrogen Ion; NAD; NADH; Protein; Pyrophosphate; Reduced electron-transfer flavoprotein; Water